One subsystem of AGORA2 Eubacterium saphenum ATCC 49989, a genome-scale metabolic model of Eubacterium saphenum ATCC 49989, version 2.01: 5 reactions and 4 genes.

- N2-Acetyl-L-aminoadipyl-delta-phosphate + Nicotinamide adenine dinucleotide phosphate - reduced → N2-Acetyl-L-aminoadipate semialdehyde + Nicotinamide adenine dinucleotide phosphate + hydrogenphosphate in the cytosol. Lysine biosynthesis AAA pathway 2/AcetylCoA to Lysine, encoded by g.2572.peg.867.
- meso-2,6-Diaminoheptanedioate + proton → Carbon dioxide + L-lysine in the cytosol. diaminopimelate decarboxylase (EC 4.1.1.20), encoded by g.2572.peg.431.
- L-lysine ⇌ (3S)-3,6-Diaminohexanoate in the cytosol. Lysine 2,3-aminomutase (EC 5.4.3.2), encoded by g.2572.peg.244.
- proton + L-lysine → 1,5-Diaminopentane + Carbon dioxide in the cytosol. lysine decarboxylase (EC 4.1.1.18), encoded by g.2572.peg.670.
- 2,3-Dihydrodipicolinate + proton + Nicotinamide adenine dinucleotide phosphate - reduced ⇌ Nicotinamide adenine dinucleotide phosphate + 2,3,4,5-Tetrahydrodipicolinate in the cytosol. Dihydrodipicolinate reductase (NADPH), reversible (EC 1.3.1.26), no gene assigned.

Genes: g.2572.peg.867, g.2572.peg.431, g.2572.peg.244, g.2572.peg.670

Subsystem: Lysine metabolism